Organism: Andreprevotia lacus DSM 23236. Proteins placed by automatic annotation (unreviewed entries).

Sub-pathway: L-valine from pyruvate
Step 1 of 4: acetolactate synthase (EC 2.2.1.6). Genes: SAMN02745857_04161 (A0A1W1Y0S9), SAMN02745857_04160 (A0A1W1Y0U6)
  2 pyruvate + H(+) = (2S)-2-acetolactate + CO2 [RHEA:25249]
Step 2 of 4: ketol-acid reductoisomerase (NADP(+)) (EC 1.1.1.86); ketol-acid reductoisomerase [NAD(P)(+)] (EC 1.1.1.383). Genes: ilvC (SAMN02745857_04162, A0A1W1Y202)
  (2R)-2,3-dihydroxy-3-methylbutanoate + NADP(+) = (2S)-2-acetolactate + NADPH + H(+) [RHEA:22068]
  (2R,3R)-2,3-dihydroxy-3-methylpentanoate + NADP(+) = (S)-2-ethyl-2-hydroxy-3-oxobutanoate + NADPH + H(+) [RHEA:13493]
Step 3 of 4: dihydroxy-acid dehydratase (EC 4.2.1.9). Genes: ilvD (SAMN02745857_04039, A0A1W1Y0P4)
  (2R,3R)-2,3-dihydroxy-3-methylpentanoate = (S)-3-methyl-2-oxopentanoate + H2O [RHEA:27694]
  (2R)-2,3-dihydroxy-3-methylbutanoate = 3-methyl-2-oxobutanoate + H2O [RHEA:24809]
Step 4 of 4: branched-chain-amino-acid transaminase (EC 2.6.1.42). Genes: ilvE (SAMN02745857_00198, A0A1W1WXZ7)
  L-isoleucine + 2-oxoglutarate = (S)-3-methyl-2-oxopentanoate + L-glutamate [RHEA:24801]
  L-valine + 2-oxoglutarate = 3-methyl-2-oxobutanoate + L-glutamate [RHEA:24813]
  L-leucine + 2-oxoglutarate = 4-methyl-2-oxopentanoate + L-glutamate [RHEA:18321]

Pathway: L-valine biosynthesis (amino-acid biosynthesis) in Andreprevotia lacus DSM 23236.
